One subsystem of Gut microbiome atlas model msp_0524, a genome-scale metabolic model of Mordavella sp. Marseille-P3756 (metagenomic species pangenome msp_0524): 9 reactions.
The model file names no subsystems; reactions are grouped by the subsystem or pathway that their identifiers have in BiGG, VMH, KEGG or MetaCyc, so a group may be only a fragment of its pathway.

1. (S)-Lactate:ferricytochrome-c 2-oxidoreductase, EC 1.1.2.3
   2 Cytochrome c3+ + L-Lactate -> Pyruvate + 2 H+ + 2 Cytochrome c2+  (cytosol)

2. Acetyl-CoA:formate C-acetyltransferase, EC 2.3.1.54
   CoA + Pyruvate -> Acetyl-CoA + Formate  (cytosol)

3. (S)-Malate:NADP+ oxidoreductase(oxaloacetate-decarboxylating), EC 1.1.1.38, 1.1.1.39, 1.1.1.40, 4.1.1.3
   NAD + L-Malate <-> NADH + CO2 + Pyruvate  (cytosol)

4. (S)-Malate:NADP+ oxidoreductase(oxaloacetate-decarboxylating), EC 1.1.1.38, 1.1.1.39, 1.1.1.40, 4.1.1.3
   NADP + L-Malate <-> NADPH + CO2 + Pyruvate  (cytosol)

5. ATP:pyruvate,orthophosphate phosphotransferase, EC 2.7.9.1
   PPi + AMP + Phosphoenolpyruvate -> ATP + Phosphate + Pyruvate + H+  (cytosol)

6. Oxaloacetate carboxy-lyase, EC 4.1.1.3
   Oxaloacetate + H+ -> CO2 + Pyruvate  (cytosol)

7. Acetyl phosphate phosphohydrolase, EC 3.6.1.7
   H2O + Acetylphosphate -> Phosphate + Acetate + 2 H+  (cytosol)

8. S-(2-Hydroxyacyl)glutathione hydrolase, EC 3.1.2.6
   H2O + (R)-S-Lactoylglutathione -> GSH + H+ + D-Lactate  (cytosol)

9. NTP:pyruvate O2-phosphotransferase, EC 2.7.1.40
   Phosphoenolpyruvate + NDP -> Pyruvate + NTP  (cytosol)

Subsystem: Pyruvate metabolism